Photosystem I in Lichenicola cladoniae PAMC 26569

Genome GCF_013201075.1 (Alphaproteobacteria); 1 of 17 orthologous groups present.

- Ycf37, Photosystem I assembly protein Ycf37, contains TPR repeats (COG5714): HN018_RS07115 (WP_171834832.1, 1277 aa)
Not found in this genome: PsaA (COG5701), PsaB (COG5702), PsaC (COG5703), PsaD (COG5704), PsaE (COG5705), PsaF (COG5706), PsaI (COG5707), PsaJ (COG5708), PsaK (COG5709), PsaL (COG5710), PsaM (COG5711), Ycf4 (COG5712), Ycf3 (COG5713), Ycf33 (COG5715), LHCA5 (COG5743), PsaX (COG5745)
